Pyrimidine degradation in Spartinivicinus ruber S2-4-1H

Genome GCF_011009015.1 (Gammaproteobacteria); 5 of 7 orthologous groups present.

- PncA, Ureidoacrylate amidohydrolase (COG1335; EC 3.5.1.110): G4Y78_RS01810 (WP_163831093.1, 187 aa), G4Y78_RS03345 (WP_163831654.1, 204 aa), G4Y78_RS08985 (WP_230425720.1, 244 aa)
  (1) (Z)-3-ureidoacrylate + H2O + H(+) = (Z)-3-aminoacrylate + NH4(+) + CO2. (2) (Z)-2-methylureidoacrylate + H2O + H(+) = (Z)-2-methylaminoacrylate + NH4(+) + CO2
- RidA, Enamine deaminase RidA (COG0251; EC 3.5.99.10): G4Y78_RS02230 (WP_163831242.1, 130 aa), G4Y78_RS14330 (WP_163833669.1, 138 aa), G4Y78_RS15070 (WP_163833804.1, 142 aa)
  (1) 2-iminobutanoate + H2O = 2-oxobutanoate + NH4(+). (2) 2-iminopropanoate + H2O = pyruvate + NH4(+)
- NfnB, Malonic semialdehyde reductase (COG0778; EC 1.1.1.298): G4Y78_RS19555 (WP_163834618.1, 185 aa)
  3-hydroxypropanoate + NADP(+) = 3-oxopropanoate + NADPH + H(+)
- YdfG, 3-hydroxy acid dehydrogenase (COG4221; 1.1.1.298;EC 1.1.1.381): G4Y78_RS01535 (WP_268935088.1, 270 aa)
  3-hydroxypropanoate + NADP(+) = 3-oxopropanoate + NADPH + H(+); L-allo-threonine + NADP(+) = aminoacetone + CO2 + NADPH
- RutF, NADH-flavin reductase (COG1853; EC 1.5.1.42): G4Y78_RS04055 (WP_163831818.1, 143 aa)
  FMNH2 + NAD(+) = FMN + NADH + 2 H(+)
Not found in this genome: SsuD (COG2141), UraA (COG2233)
